MapMan bin: RNA processing > organelle machinery > pre-mRNA splicing > plastidial RNA splicing > group-II intron splicing > splicing factor (mTERF4)
Species: Avicennia marina
Database: MapMan bin assignment (PLAZA 5.0)
Identifier: 16.11.4.1.1.6
Parent bin: RNA processing > organelle machinery > pre-mRNA splicing > plastidial RNA splicing > group-II intron splicing

Genes assigned to this bin (1):
- MSTRG.25046
